Coenzyme F420 biosynthesis in Nonomuraea diastatica

Class: Cofactor biosynthesis. Proteins placed by automatic annotation (unreviewed entries).

Member: phosphoenolpyruvate guanylyltransferase (EC 2.7.7.105). Genes: cofC (E1294_00265, A0A4R4X7R1)
  phosphoenolpyruvate + GTP + H(+) = enolpyruvoyl-2-diphospho-5'-guanosine + diphosphate [RHEA:30519]
